# Flagellar assembly - Fusobacterium hwasookii
KEGG pathway fhw02040
Organism: Fusobacterium hwasookii (Prokaryotes > Bacteria > Fusobacteriota > Fusobacterium)
Derived from the reference map by orthology, which does not show that the pathway is active here.
Class: Cellular Processes > Cell motility

Genes
* RN87_03645: chemotaxis protein [K02557]
* RN87_04140: chemotaxis protein [K02557]
* RN87_10650: RNA polymerase subunit sigma [K03086]
* RN87_10645: RNA polymerase subunit sigma [K03086]
* RN87_06130: RNA polymerase sigma-54 factor [K03092]
